TRNA-queuosine biosynthesis in Pararcticibacter amylolyticus

Class: tRNA modification. Proteins placed by automatic annotation (unreviewed entries).

Member: tRNA-guanosine(34) preQ1 transglycosylase (EC 2.4.2.29). Genes: tgt (DDR33_15095, A0A2U2PEF7)
  7-aminomethyl-7-carbaguanine + guanosine(34) in tRNA = 7-aminomethyl-7-carbaguanosine(34) in tRNA + guanine [RHEA:24104]
Member: S-adenosylmethionine:tRNA ribosyltransferase-isomerase (EC 2.4.99.17). Genes: queA (DDR33_05015, A0A2U2PJZ3)
  7-aminomethyl-7-carbaguanosine(34) in tRNA + S-adenosyl-L-methionine = epoxyqueuosine(34) in tRNA + adenine + L-methionine + 2 H(+) [RHEA:32155]
Member: epoxyqueuosine reductase (EC 1.17.99.6). Genes: queG (DDR33_03365, A0A2U2PKZ3)
  epoxyqueuosine(34) in tRNA + AH2 = queuosine(34) in tRNA + A + H2O [RHEA:32159]
